Glycine biosynthesis in Facklamia hominis CCUG 36813

Class: Amino-acid biosynthesis. Proteins placed by automatic annotation (unreviewed entries).

Sub-pathway: glycine from L-serine
Step 1 of 1: glycine hydroxymethyltransferase (EC 2.1.2.1). Genes: glyA (HMPREF9706_00061, K1M135)
  (6R)-5,10-methylene-5,6,7,8-tetrahydrofolate + glycine + H2O = (6S)-5,6,7,8-tetrahydrofolate + L-serine [RHEA:15481]
